Organism: Haematospirillum jordaniae. Proteins placed by automatic annotation (unreviewed entries).

Sub-pathway: pyridoxal 5'-phosphate from pyridoxine 5'-phosphate
Step 1 of 1: pyridoxal 5'-phosphate synthase (EC 1.4.3.5). Genes: pdxH (AY555_05895, A0A143DE29)
  pyridoxine 5'-phosphate + O2 = pyridoxal 5'-phosphate + H2O2 [RHEA:15149]
  pyridoxamine 5'-phosphate + O2 + H2O = pyridoxal 5'-phosphate + H2O2 + NH4(+) [RHEA:15817]

Pathway: pyridoxal 5'-phosphate salvage (cofactor metabolism) in Haematospirillum jordaniae.
